superpathway of pyrimidine deoxyribonucleotides de novo biosynthesis (E. coli)

Organism: Oryza barthii
Source: ObarthiiCyc enzyme list, placed on PMN pathways by enzyme name (computationally predicted pathway/genome database)

Identifier: PWY0-166
Pathway class: Pyrimidine Deoxyribonucleotide De Novo Biosynthesis
Sub-pathways: pyrimidine deoxyribonucleotides de novo biosynthesis II; pyrimidine deoxyribonucleotides de novo biosynthesis I
Evidence in the reference record: experimental

Summary (from the reference record of this pathway):
General background: The de novo biosynthesis of pyrimidine deoxyribonucleotides concerns the conversion and interconversion of the pyrimidine ribonucleotides, i.e. UDP and CDP (compare pyrimidine ribonucleotides interconversion) to their various deoxy derivatives. Pyrimidine deoxyribonucleotides are building stones of the DNA and are involved in many other cellular processes considered of vital importance for plant growth and development [PMID 16669783] [PMID 14977572]. About the pathway: Many of the enzymes involved in this pathway have not yet been characterized in Arabidopsis thaliana or in other plants in general. Insofar the pathway as a whole is not fully supported by the scientific literature. Some of the enzymes such as nucleoside-diphosphate kinases (NDK's) contributing to the depicted pathway may overlap functionally with other similar pathways. The AtNDK-2 participating in the modification of pyrimidine and purine nucleotides [PMID 12506203] [PMID 15465053] has been identified and characterized in Arabidopsis thaliana, however, the full biochemical scope in terms of suitable substrates and involvement in other biosyntheses still awaits further research. It has already been shown that NDK's influence phytochrome mediated growth and developmental processes [PMID 15561724], interact with mitogen-activated protein kinases (MAPKs) to mitigate environmental stress caused by reactive oxygen species (ROS) [PMID 12506203] and are involved in auxin-regulated processes [PMID 15927941]. The bi-functional dihydrofolat reductase (DHFR)/thymidylate synthase (TS) involved in the interconversion of dUMP and dTMP pyrimidines has been identified in Arabidopsis however its biochemically characterization remains to be carried out [PMID 8374616]. One of the enzymes committed to catalyze the first steps in this pathway, the interconversion of pyrimidines such as UDP and CDP to their deoxygenated form, i.e. ribonucleotide reductase (RNR - EC 1.17.4.1) has been found to form a heterodimer consisting of two R1 (large subunit) and two R2 (small subunit) components. The large subunit of RNR is encoded by a single gene in Arabidopsis [PMID 7821432] whereas the small subunit of RNR is encoded by a small gene family of three genes [PMID 16399800]. Both subunits have been isolated and characterized [PMID 17346262] and their molecular function to express ribonucleotide reductase activity demonstrated as a protein complex [PMID 10542051].

Steps:
[pyrimidine deoxyribonucleotides de novo biosynthesis II]
1. formate + CTP + H+ => dCTP + CO2 + H2O (EC 1.1.98.6; RXN0-723)
   no enzyme is linked to this step in the database
2. H+ + H2O + dCTP => ammonium + dUTP (EC 3.5.4.13; DCTP-DEAM-RXN)
   no enzyme is linked to this step in the database
3. formate + UTP + H+ => dUTP + CO2 + H2O (EC 1.1.98.6; RXN0-724)
   no enzyme is linked to this step in the database
4. dUTP + H2O => H+ + dUMP + diphosphate (EC 3.6.1.23, 3.6.1.9; DUTP-PYROP-RXN)
   enzyme: dUTP diphosphatase, encoded by OBART03G28880
   follows step 2
5. a 5,10-methylenetetrahydrofolate + dUMP => dTMP + a 7,8-dihydrofolate (EC 2.1.1.45; THYMIDYLATESYN-RXN)
   enzyme: thymidylate synthase, encoded by OBART11G13600, OBART12G10980
6. ATP + dTMP => ADP + dTDP (EC 2.7.4.12, 2.7.4.13, 2.7.4.9; DTMPKI-RXN)
   enzyme: dTMP kinase, encoded by OBART05G04180, OBART01G13840, OBART07G23740
7. ATP + dTDP => ADP + dTTP (EC 2.7.4.6; DTDPKIN-RXN)
   no enzyme is linked to this step in the database
8. CDP + a reduced NrdH glutaredoxin-like protein => dCDP + an oxidized NrdH glutaredoxin-like protein + H2O (EC 1.17.4.1; RIBONUCLEOSIDE-DIP-REDUCTII-RXN)
   no enzyme is linked to this step in the database
   follows step 12
9. UDP + a reduced NrdH glutaredoxin-like protein => dUDP + an oxidized NrdH glutaredoxin-like protein + H2O (EC 1.17.4.1; RXN0-722)
   no enzyme is linked to this step in the database
[pyrimidine deoxyribonucleotides de novo biosynthesis I]
10. UDP + a reduced thioredoxin => dUDP + an oxidized thioredoxin + H2O (EC 1.17.4.1; UDPREDUCT-RXN)
   enzyme: ribonucleoside-diphosphate reductase, encoded by OBART02G36440, OBART06G04610, OBART06G09840
11. ATP + dUDP => ADP + dUTP (EC 2.7.4.6; DUDPKIN-RXN)
   no enzyme is linked to this step in the database
12. H2O + CTP => H+ + phosphate + CDP (EC 3.6.1.15; RXN-12195)
   no enzyme is linked to this step in the database
13. CDP + a reduced thioredoxin => dCDP + an oxidized thioredoxin + H2O (EC 1.17.4.1; CDPREDUCT-RXN)
   enzyme: ribonucleoside-diphosphate reductase, encoded by OBART02G36440, OBART06G04610, OBART06G09840
14. ATP + dCDP => ADP + dCTP (EC 2.7.4.6; DCDPKIN-RXN)
   no enzyme is linked to this step in the database

Genes (9): OBART03G28880, OBART11G13600, OBART12G10980, OBART05G04180, OBART01G13840, OBART07G23740, OBART02G36440, OBART06G04610, OBART06G09840
